Serine biosynthesis in Yoonia vestfoldensis SMR4r

Genome GCF_002158905.1 (Alphaproteobacteria); 4 of 4 orthologous groups present.

- SerA, Phosphoglycerate dehydrogenase (COG0111; EC 1.1.1.95): LOKVESSMR4R_RS01275 (WP_087205957.1, 530 aa), LOKVESSMR4R_RS02805 (WP_087206208.1, 310 aa), LOKVESSMR4R_RS12430 (WP_087208846.1, 340 aa)
  (2R)-3-phosphoglycerate + NAD(+) = 3-phosphooxypyruvate + NADH + H(+)
- SerC, Phosphoserine aminotransferase (COG1932; EC 2.6.1.52): LOKVESSMR4R_RS01280 (WP_087205958.1, 380 aa)
  (1) O-phospho-L-serine + 2-oxoglutarate = 3-phosphooxypyruvate + L-glutamate. (2) 4-(phosphooxy)-L-threonine + 2-oxoglutarate = (R)-3-hydroxy-2-oxo-4-phosphooxybutanoate + L-glutamate
- SerB, Phosphoserine phosphatase (COG0560; EC 3.1.3.3): LOKVESSMR4R_RS01285 (WP_087205959.1, 291 aa)
  (1) O-phospho-L-serine + H2O = L-serine + phosphate. (2) O-phospho-D-serine + H2O = D-serine + phosphate
- GlyA, Glycine/serine hydroxymethyltransferase (COG0112; EC 2.1.2.1): LOKVESSMR4R_RS02430 (WP_087212441.1, 431 aa), LOKVESSMR4R_RS05385 (WP_087206637.1, 424 aa)
  (6R)-5,10-methylene-5,6,7,8-tetrahydrofolate + glycine + H2O = (6S)-5,6,7,8-tetrahydrofolate + L-serine
